Organism: Clostridium saccharobutylicum DSM 13864. Proteins placed by automatic annotation (unreviewed entries).

Sub-pathway: (R)-pantoate from 3-methyl-2-oxobutanoate
Step 1 of 2: 3-methyl-2-oxobutanoate hydroxymethyltransferase (EC 2.1.2.11). Genes: panB (CLSA_c22720, U5MUW3)
  (6R)-5,10-methylene-5,6,7,8-tetrahydrofolate + 3-methyl-2-oxobutanoate + H2O = 2-dehydropantoate + (6S)-5,6,7,8-tetrahydrofolate [RHEA:11824]
Step 2 of 2: 2-dehydropantoate 2-reductase (EC 1.1.1.169). Genes: ykpB (CLSA_c21300, U5MR80), CLSA_c26050 (U5MVA5)
  (R)-pantoate + NADP(+) = 2-dehydropantoate + NADPH + H(+) [RHEA:16233]

Sub-pathway: beta-alanine from L-aspartate
Step 1 of 1: aspartate 1-decarboxylase (EC 4.1.1.11). Genes: panD (CLSA_c22700, U5MRK6)
  L-aspartate + H(+) = beta-alanine + CO2 [RHEA:19497]

Sub-pathway: (R)-pantothenate from (R)-pantoate and beta-alanine
Step 1 of 1: pantoate--beta-alanine ligase (AMP-forming) (EC 6.3.2.1). Genes: panC (CLSA_c22710, U5MUA7)
  (R)-pantoate + beta-alanine + ATP = (R)-pantothenate + AMP + diphosphate + H(+) [RHEA:10912]

Pathway: (R)-pantothenate biosynthesis (cofactor biosynthesis) in Clostridium saccharobutylicum DSM 13864.
